Cofactor biosyntheses

Organism: Oryza nivara
Source: Plant Reactome R-ONI-2867929

Inferred computationally, by protein orthology, from the curated rice pathway; names of forms and residue numbers follow that pathway's proteins.

Parent pathway: Metabolism and regulation
Child pathways:
- Ascorbate biosynthesis
- Biotin biosynthesis II
- Chlorophyll a biosynthesis I
- Chlorophyll a biosynthesis II
- Chlorophyll cycle
- Flavin biosynthesis
- Folate polyglutamylation I
- Folate polyglutamylation II
- Gamma-glutamyl cycle
- Glutathione biosynthesis
- Glutathione redox reactions I
- Glutathione redox reactions II
- Methylerythritol phosphate pathway
- NAD biosynthesis I (from aspartate)
- Pantothenate and coenzyme A biosynthesis III
- Pantothenate biosynthesis I
- Pantothenate biosynthesis II
- Pantothenate biosynthesis III
- Pyridoxal 5'-phosphate biosynthesis
- Pyridoxal 5'-phosphate salvage pathway
- Pyridoxamine anabolism
- Tetrahydrofolate biosynthesis I
- Tetrahydrofolate biosynthesis II
- Tetrapyrrole biosynthesis I
- Thiamine biosynthesis
- Vitamin E biosynthesis

Members (sub-pathways included) (88): ONIVA01G00460, ONIVA01G01980, ONIVA01G10150, ONIVA01G38970, ONIVA01G42070, ONIVA01G44680, ONIVA01G48700, ONIVA01G48710, ONIVA01G51240, ONIVA02G02660, ONIVA02G05420, ONIVA02G05490, ONIVA02G06580, ONIVA02G12280, ONIVA02G23590, ONIVA02G26130, ONIVA02G29430, ONIVA02G31040, ONIVA02G31940, ONIVA02G39050, ONIVA03G01020, ONIVA03G04470, ONIVA03G13130, ONIVA03G17650, ONIVA03G18840, ONIVA03G34530, ONIVA03G39130, ONIVA03G43290, ONIVA04G02290, ONIVA04G15750, ONIVA04G17110, ONIVA04G19570, ONIVA04G19960, ONIVA04G28480, ONIVA04G28900, ONIVA05G01980, ONIVA05G03720, ONIVA05G11710, ONIVA05G13370, ONIVA05G16800, ONIVA05G20150, ONIVA05G21180, ONIVA05G23800, ONIVA06G03390, ONIVA06G03800, ONIVA06G04710, ONIVA06G14690, ONIVA06G15200, ONIVA06G29240, ONIVA07G02940, ONIVA07G03790, ONIVA07G04700, ONIVA07G06490, ONIVA07G11350, ONIVA07G19300, ONIVA07G21800, ONIVA08G06070, ONIVA08G07520, ONIVA08G08250, ONIVA08G17280, ONIVA08G21730, ONIVA08G24440, ONIVA08G24580, ONIVA08G25160, ONIVA08G26330, ONIVA09G11480, ONIVA09G13290, ONIVA09G16760, ONIVA09G18520, ONIVA09G20180, ONIVA10G01970, ONIVA10G07860, ONIVA10G09450, ONIVA10G12280, ONIVA10G16880, ONIVA10G20050, ONIVA11G04960, ONIVA11G09780, ONIVA11G14460, ONIVA11G21280, ONIVA11G21870, ONIVA12G08880, ONIVA12G10360, ONIVA12G10570, ONIVA12G12380, ONIVA12G16800, pgi, rpl23